Adenosylcobalamin biosynthesis in Sandaracinomonas limnophila

Class: Cofactor biosynthesis. Proteins placed by automatic annotation (unreviewed entries).

Sub-pathway: adenosylcobalamin from cob(II)yrinate a,c-diamide
Step 2 of 7: corrinoid adenosyltransferase (EC 2.5.1.17). Genes: EOJ36_06195 (A0A437PQR6)
  2 cob(II)yrinate a,c diamide + reduced [electron-transfer flavoprotein] + 2 ATP = 2 adenosylcob(III)yrinate a,c-diamide + 2 triphosphate + oxidized [electron-transfer flavoprotein] + 3 H(+) [RHEA:11528]
  2 cob(II)alamin + reduced [electron-transfer flavoprotein] + 2 ATP = 2 adenosylcob(III)alamin + 2 triphosphate + oxidized [electron-transfer flavoprotein] + 3 H(+) [RHEA:28671]
